Polypeptide chain elongation in Pseudomonas kuykendallii

Class: Protein biosynthesis. Proteins placed by automatic annotation (unreviewed entries).

Other members. Genes: efp (SAMN05216287_3639, A0A2W5EVD7)
